# Redox homeostasis > ascorbate-based redox regulation > cyt-b561 electron shuttle hemoprotein (CYBASC)

Organism: Setaria viridis
Source: MapMan bin assignment (PLAZA 5.0)

Genes assigned to this bin (7):
- LOC117836896 (ascorbate-specific transmembrane electron transporter 2)
- LOC117836943 (probable transmembrane ascorbate ferrireductase 3)
- LOC117838820 (probable ascorbate-specific transmembrane electron transporter 1)
- LOC117840804 (probable ascorbate-specific transmembrane electron transporter 1)
- LOC117859808 (probable ascorbate-specific transmembrane electron transporter 1)
- LOC117860924 (transmembrane ascorbate ferrireductase 2)
- LOC117863392 (probable ascorbate-specific transmembrane electron transporter 2)

Identifier: 10.5.5
Parent bin: Redox homeostasis > ascorbate-based redox regulation
